MapMan bin: Protein translocation > nucleus > nucleocytoplasmic transport > nuclear pore complex (NPC) > inner ring > scaffold nucleoporin (NUP155)
Species: Lonicera japonica
Database: MapMan bin assignment (PLAZA 5.0)
Identifier: 23.5.1.1.2.3
Parent bin: Protein translocation > nucleus > nucleocytoplasmic transport > nuclear pore complex (NPC) > inner ring

Genes assigned to this bin (1):
- Lj3A864G85
